Organism: Streptomyces caelestis. Proteins placed by automatic annotation (unreviewed entries).

Sub-pathway: glycine from L-serine
Step 1 of 1: glycine hydroxymethyltransferase (EC 2.1.2.1). Genes: glyA (ADK41_36295, A0A0M8QCC0), glyA (ADK41_22470, A0A0M8QHF9), glyA (ADK41_13955, A0A0M8QSL9), glyA (HDA41_005038, A0A7W9H7D2), glyA (HDA41_005609, A0A7W9H8G4), glyA (HDA41_005493, A0A7W9H8Z9), glyA (HDA41_007541, A0A7W9HC77)
  (6R)-5,10-methylene-5,6,7,8-tetrahydrofolate + glycine + H2O = (6S)-5,6,7,8-tetrahydrofolate + L-serine [RHEA:15481]

Pathway: glycine biosynthesis (amino-acid biosynthesis) in Streptomyces caelestis.
